Organism: Kribbella turkmenica. Proteins placed by automatic annotation (unreviewed entries).

Sub-pathway: carbamoyl phosphate from L-arginine
Step 1 of 2: arginine deiminase (EC 3.5.3.6). Genes: arcA (E1218_18035, A0A4V2YFI8)
  L-arginine + H2O = L-citrulline + NH4(+) [RHEA:19597]

Pathway: L-arginine degradation via ADI pathway (amino-acid degradation) in Kribbella turkmenica.
